Homologous recombination - Paenibacillus urinalis
KEGG pathway pui03440
Organism: Paenibacillus urinalis (Prokaryotes > Bacteria > Bacilli > Paenibacillus)
Derived from the reference map by orthology, which does not show that the pathway is active here.
Class: Genetic Information Processing > Replication and repair

## Genes
- recJ (PUW25_19920): single-stranded-DNA-specific exonuclease RecJ [K07462; EC 3.1.-.-]
- ssb (PUW25_25145): single-stranded DNA-binding protein [K03111]
- recF (PUW25_00020): DNA replication/repair protein RecF [K03629]
- recO (PUW25_18725): DNA repair protein RecO [K03584]
- recR (PUW25_00620): recombination mediator RecR [K06187]
- recA (PUW25_09920): recombinase RecA [K03553]
- PUW25_25740: DNA recombination/repair protein RecA [K03553]
- polA (PUW25_08225): DNA polymerase I [K02335; EC 2.7.7.7]
- ruvA (PUW25_19985): Holliday junction branch migration protein RuvA [K03550]
- ruvB (PUW25_19980): Holliday junction branch migration DNA helicase RuvB [K03551; EC 5.6.2.4]
- ruvC (PUW25_19990): crossover junction endodeoxyribonuclease RuvC [K01159; EC 3.1.21.10]
- recG (PUW25_17880): ATP-dependent DNA helicase RecG [K03655; EC 5.6.2.4]
- PUW25_08085: DNA polymerase III subunit alpha [K02337; EC 2.7.7.7]
- PUW25_26120: DNA polymerase III subunit alpha [K02337; EC 2.7.7.7]
- PUW25_09750: PolC-type DNA polymerase III [K03763; EC 2.7.7.7]
- dnaN (PUW25_00010): DNA polymerase III subunit beta [K02338; EC 2.7.7.7]
- dnaN (PUW25_25950): DNA polymerase III subunit beta [K02338; EC 2.7.7.7]
- PUW25_26885: DNA polymerase III subunit beta [K02338; EC 2.7.7.7]
- dnaX (PUW25_00610): DNA polymerase III subunit gamma/tau [K02343; EC 2.7.7.7]
- holA (PUW25_18935): DNA polymerase III subunit delta [K02340; EC 2.7.7.7]
- holB (PUW25_00095): DNA polymerase III subunit delta' [K02341; EC 2.7.7.7]
- PUW25_08815: exonuclease domain-containing protein [K02342; EC 2.7.7.7]
- priA (PUW25_17950): primosomal protein N' [K04066; EC 5.6.2.4]
